Photobacterium_phosphoreum_S19_bc15_testmultiplegenomes (TheMEMOLab/SalmonMicrobialGenomeAtlas_SMGA): Vitamin B2 metabolism
Organism: Photobacterium phosphoreum
10 reactions and 19 genes.

1. 3,4-Dihydroxy-2-butanone-4-phosphate synthase (DB4PS), EC 4.1.99.12
   D-ribulose 5-phosphate(2-) => 3,4-dihydroxy-2-butanone 4-phosphate + Formate + H+  (cytosol)
   Genes: Photobacterium_phosphoreum_S19_bc15__testmultiplegenomes.RAST.CDS.3342 or Photobacterium_phosphoreum_S19_bc15__testmultiplegenomes.RAST.CDS.2743

2. riboflavin synthase (RBFSa), EC 2.5.1.78, 2.5.1.9
   4-(1-D-Ribitylamino)-5-aminouracil + 3,4-dihydroxy-2-butanone 4-phosphate => 6,7-Dimethyl-8-(1-D-ribityl)lumazine + 2 H2O + phosphate  (cytosol)
   Genes: Photobacterium_phosphoreum_S19_bc15__testmultiplegenomes.RAST.CDS.2742

3. riboflavin synthase (RBFSb), EC 2.5.1.9
   2 6,7-Dimethyl-8-(1-D-ribityl)lumazine => 4-(1-D-Ribitylamino)-5-aminouracil + Riboflavin  (cytosol)
   Genes: Photobacterium_phosphoreum_S19_bc15__testmultiplegenomes.RAST.CDS.2189 or Photobacterium_phosphoreum_S19_bc15__testmultiplegenomes.RAST.CDS.2744

4. Riboflavin Kinase (RBFK), EC 2.7.1.26
   ATP + Riboflavin => ADP + FMN + H+  (cytosol)
   Genes: Photobacterium_phosphoreum_S19_bc15__testmultiplegenomes.RAST.CDS.2924

5. FMN Adenylyltransferase (FMNAT), EC 2.7.7.2
   ATP + FMN + H+ => FAD + Diphosphate  (cytosol)
   Genes: Photobacterium_phosphoreum_S19_bc15__testmultiplegenomes.RAST.CDS.2924

6. GTP cyclohydrolase II (GTPCII)
   GTP + 3 H2O => 2,5-Diamino-6-hydroxy-4-(5-phosphoribosylamino)-pyrimidine + Formate + 2 H+ + Diphosphate  (cytosol)
   Genes: Photobacterium_phosphoreum_S19_bc15__testmultiplegenomes.RAST.CDS.1686 or Photobacterium_phosphoreum_S19_bc15__testmultiplegenomes.RAST.CDS.3341 or Photobacterium_phosphoreum_S19_bc15__testmultiplegenomes.RAST.CDS.2743 or Photobacterium_phosphoreum_S19_bc15__testmultiplegenomes.RAST.CDS.3342

7. diaminohydroxyphosphoribosylaminopyrimidine deaminase (DHPPDA)
   2,5-Diamino-6-hydroxy-4-(5-phosphoribosylamino)-pyrimidine + H2O + H+ => 5-Amino-6-(5-phosphoribosylamino)uracil + Ammonium  (cytosol)
   Genes: Photobacterium_phosphoreum_S19_bc15__testmultiplegenomes.RAST.CDS.2745 or Photobacterium_phosphoreum_S19_bc15__testmultiplegenomes.RAST.CDS.3373

8. 5-amino-6-(5-phosphoribosylamino)uracil reductase (APRAUR), EC 1.1.1.193
   5-Amino-6-(5-phosphoribosylamino)uracil + H+ + NADPH => 5-Amino-6-(5-phosphoribitylamino)uracil + NADP+  (cytosol)
   Genes: Photobacterium_phosphoreum_S19_bc15__testmultiplegenomes.RAST.CDS.2745

9. GTP diphosphokinase (GTPDPK), EC 2.7.6.5
   ATP + GTP => AMP + Guanosine 3-diphosphate 5-triphosphate + H+  (cytosol)
   Genes: Photobacterium_phosphoreum_S19_bc15__testmultiplegenomes.RAST.CDS.837 or Photobacterium_phosphoreum_S19_bc15__testmultiplegenomes.RAST.CDS.483 or Photobacterium_phosphoreum_S19_bc15__testmultiplegenomes.RAST.CDS.3177

10. 5-Nucleotidase (dTMP) (NTD5_a), EC 3.1.3.35, 3.1.3.5, 3.1.3.89
   H2O + NMN => phosphate + N-Ribosylnicotinamide  (cytosol)
   Genes: Photobacterium_phosphoreum_S19_bc15__testmultiplegenomes.RAST.CDS.3848 or (Photobacterium_phosphoreum_S19_bc15__testmultiplegenomes.RAST.CDS.3311 or Photobacterium_phosphoreum_S19_bc15__testmultiplegenomes.RAST.CDS.1025 or Photobacterium_phosphoreum_S19_bc15__testmultiplegenomes.RAST.CDS.1308 or Photobacterium_phosphoreum_S19_bc15__testmultiplegenomes.RAST.CDS.4217) or Photobacterium_phosphoreum_S19_bc15__testmultiplegenomes.RAST.CDS.845

Genes: Photobacterium_phosphoreum_S19_bc15__testmultiplegenomes.RAST.CDS.2745, Photobacterium_phosphoreum_S19_bc15__testmultiplegenomes.RAST.CDS.3342, Photobacterium_phosphoreum_S19_bc15__testmultiplegenomes.RAST.CDS.2743, Photobacterium_phosphoreum_S19_bc15__testmultiplegenomes.RAST.CDS.3373, Photobacterium_phosphoreum_S19_bc15__testmultiplegenomes.RAST.CDS.2924, Photobacterium_phosphoreum_S19_bc15__testmultiplegenomes.RAST.CDS.1686, Photobacterium_phosphoreum_S19_bc15__testmultiplegenomes.RAST.CDS.3341, Photobacterium_phosphoreum_S19_bc15__testmultiplegenomes.RAST.CDS.837, Photobacterium_phosphoreum_S19_bc15__testmultiplegenomes.RAST.CDS.483, Photobacterium_phosphoreum_S19_bc15__testmultiplegenomes.RAST.CDS.3177, Photobacterium_phosphoreum_S19_bc15__testmultiplegenomes.RAST.CDS.3848, Photobacterium_phosphoreum_S19_bc15__testmultiplegenomes.RAST.CDS.3311, Photobacterium_phosphoreum_S19_bc15__testmultiplegenomes.RAST.CDS.1025, Photobacterium_phosphoreum_S19_bc15__testmultiplegenomes.RAST.CDS.1308, Photobacterium_phosphoreum_S19_bc15__testmultiplegenomes.RAST.CDS.4217, Photobacterium_phosphoreum_S19_bc15__testmultiplegenomes.RAST.CDS.845, Photobacterium_phosphoreum_S19_bc15__testmultiplegenomes.RAST.CDS.2742, Photobacterium_phosphoreum_S19_bc15__testmultiplegenomes.RAST.CDS.2189, Photobacterium_phosphoreum_S19_bc15__testmultiplegenomes.RAST.CDS.2744